Organism: Granulibacter bethesdensis CGDNIH1. Proteins placed by automatic annotation (unreviewed entries).

Sub-pathway: L-glutamate 5-semialdehyde from L-glutamate
Step 1 of 2: glutamate 5-kinase (EC 2.7.2.11). Genes: proB (GbCGDNIH1_1706, Q0BRE8)
  L-glutamate + ATP = L-glutamyl 5-phosphate + ADP [RHEA:14877]
Step 2 of 2: glutamate-5-semialdehyde dehydrogenase (EC 1.2.1.41). Genes: proA (GbCGDNIH1_1708, Q0BRE6)
  L-glutamate 5-semialdehyde + phosphate + NADP(+) = L-glutamyl 5-phosphate + NADPH + H(+) [RHEA:19541]

Sub-pathway: L-proline from L-glutamate 5-semialdehyde
Step 1 of 1: pyrroline-5-carboxylate reductase (EC 1.5.1.2). Genes: proC (GbCGDNIH1_2307, Q0BPP7)
  L-proline + NAD(+) = (S)-1-pyrroline-5-carboxylate + NADH + 2 H(+) [RHEA:14105]
  L-proline + NADP(+) = (S)-1-pyrroline-5-carboxylate + NADPH + 2 H(+) [RHEA:14109]

Not placed at a step:
Other members. Genes: GbCGDNIH1_1948 (Q0BQQ6)

Pathway: L-proline biosynthesis (amino-acid biosynthesis) in Granulibacter bethesdensis CGDNIH1.
